Pentose and glucuronate interconversions - Aerococcus sp. Group 1
KEGG pathway aur00040
Organism: Aerococcus sp. Group 1 (Prokaryotes > Bacteria > Bacilli > Aerococcus)
Genes are placed on KEGG's reference pathway by orthology. The organism may not use every step.
Only part of this genome's gene assignments is listed here.
Class: Metabolism > Carbohydrate metabolism

Reactions:
  UDP-glucose <=> UDP-glucuronate. UDP-glucose + H2O + 2 NAD+ <=> UDP-glucuronate + 2 NADH + 2 H+ (R00286, EC 1.1.1.22). Catalysed by UDPglucose 6-dehydrogenase: HMPREF9243_0874.
  beta-D-Glucuronoside => D-Glucuronate. H2O + beta-D-Glucuronoside <=> D-Glucuronate + Alcohol (R01478, EC 3.2.1.31). Catalysed by beta-glucuronidase: HMPREF9243_1778.
  D-Glucose 1-phosphate => UDP-glucose. UTP + D-Glucose 1-phosphate <=> Diphosphate + UDP-glucose (R00289, EC 2.7.7.9). Catalysed by UTP--glucose-1-phosphate uridylyltransferase: galU (HMPREF9243_0345), HMPREF9243_0660.
  D-Ribulose 5-phosphate <=> D-Xylulose 5-phosphate (R01529, EC 5.1.3.1). Catalysed by ribulose-phosphate 3-epimerase: rpe (HMPREF9243_1557).
  L-Ribulose 5-phosphate <=> L-Xylulose 5-phosphate (R03244, EC 5.1.3.22). Catalysed by L-ribulose-5-phosphate 3-epimerase: HMPREF9243_0271.
